CDP-diacylglycerol biosynthesis in Kitasatospora griseola

Class: Phospholipid metabolism. Proteins placed by automatic annotation (unreviewed entries).

Sub-pathway: CDP-diacylglycerol from sn-glycerol 3-phosphate
Step 3 of 3: phosphatidate cytidylyltransferase (EC 2.7.7.41). Genes: TR51_35335 (A0A0D0PMM3)
  a 1,2-diacyl-sn-glycero-3-phosphate + CTP + H(+) = a CDP-1,2-diacyl-sn-glycerol + diphosphate [RHEA:16229]
